# Peptidoglycan biosynthesis - Pseudomonas avellanae
KEGG pathway pavl00550
Organism: Pseudomonas avellanae (Prokaryotes > Bacteria > other Gammaproteobacteria > Pseudomonas)
Projected from a reference pathway through KEGG orthologs, so not all of it need apply to this organism.
Class: Metabolism > Glycan biosynthesis and metabolism

[Reactions]
  UDP-N-acetyl-alpha-D-glucosamine => UDP-N-acetyl-3-(1-carboxyvinyl)-D-glucosamine. Phosphoenolpyruvate + UDP-N-acetyl-alpha-D-glucosamine <=> UDP-N-acetyl-3-(1-carboxyvinyl)-D-glucosamine + Orthophosphate (R00660, EC 2.5.1.7). Catalysed by UDP-N-acetylglucosamine 1-carboxyvinyltransferase: murA (BKM03_23970).
  UDP-N-acetyl-3-(1-carboxyvinyl)-D-glucosamine => UDP-N-acetylmuramate. UDP-N-acetylmuramate + NAD+ <=> UDP-N-acetyl-3-(1-carboxyvinyl)-D-glucosamine + NADH + H+ (R03191, EC 1.3.1.98). Catalysed by UDP-N-acetylmuramate dehydrogenase: BKM03_09800.
  UDP-N-acetylmuramate => UDP-N-acetylmuramoyl-L-alanine. ATP + UDP-N-acetylmuramate + L-Alanine <=> ADP + Orthophosphate + UDP-N-acetylmuramoyl-L-alanine (R03193, EC 6.3.2.8). Catalysed by UDP-N-acetylmuramate--alanine ligase: BKM03_23785.
  UDP-N-acetylmuramoyl-L-alanine => UDP-N-acetylmuramoyl-L-alanyl-D-glutamate. ATP + UDP-N-acetylmuramoyl-L-alanine + D-Glutamate <=> ADP + Orthophosphate + UDP-N-acetylmuramoyl-L-alanyl-D-glutamate (R02783, EC 6.3.2.9). Catalysed by UDP-N-acetylmuramoylalanine--D-glutamate ligase: BKM03_23800.
  UDP-N-acetylmuramoyl-L-alanyl-gamma-D-glutamyl-L-lysine + D-Alanyl-D-alanine => UDPMurNAc(oyl-L-Ala-D-gamma-Glu-L-Lys-D-Ala-D-Ala). ATP + UDP-N-acetylmuramoyl-L-alanyl-gamma-D-glutamyl-L-lysine + D-Alanyl-D-alanine <=> ADP + Orthophosphate + UDPMurNAc(oyl-L-Ala-D-gamma-Glu-L-Lys-D-Ala-D-Ala) (R04573, EC 6.3.2.10). Catalysed by UDP-N-acetylmuramoyl-tripeptide--D-alanyl-D-alanine ligase: BKM03_23810.
  UDPMurNAc(oyl-L-Ala-D-gamma-Glu-L-Lys-D-Ala-D-Ala) + di-trans,poly-cis-Undecaprenyl phosphate => MurAc(oyl-L-Ala-D-gamma-Glu-L-Lys-D-Ala-D-Ala)-diphospho-undecaprenol. UDPMurNAc(oyl-L-Ala-D-gamma-Glu-L-Lys-D-Ala-D-Ala) + di-trans,poly-cis-Undecaprenyl phosphate <=> UMP + MurAc(oyl-L-Ala-D-gamma-Glu-L-Lys-D-Ala-D-Ala)-diphospho-undecaprenol (R05629, EC 2.7.8.13). Catalysed by phospho-N-acetylmuramoyl-pentapeptide-transferase: BKM03_23805.
  MurAc(oyl-L-Ala-D-gamma-Glu-L-Lys-D-Ala-D-Ala)-diphospho-undecaprenol => Undecaprenyl-diphospho-N-acetylmuramoyl-(N-acetylglucosamine)-L-alanyl-gamma-D-glutamyl-L-lysyl-D-alanyl-D-alanine. MurAc(oyl-L-Ala-D-gamma-Glu-L-Lys-D-Ala-D-Ala)-diphospho-undecaprenol + UDP-N-acetyl-alpha-D-glucosamine <=> Undecaprenyl-diphospho-N-acetylmuramoyl-(N-acetylglucosamine)-L-alanyl-gamma-D-glutamyl-L-lysyl-D-alanyl-D-alanine + UDP (R05662, EC 2.4.1.227). Catalysed by UDP-N-acetylglucosamine--N-acetylmuramyl-(pentapeptide) pyrophosphoryl-undecaprenol N-acetylglucosamine transferase: murG (BKM03_23790).
  UDP-N-acetylmuramoyl-L-alanyl-D-glutamate => UDP-N-acetylmuramoyl-L-alanyl-gamma-D-glutamyl-meso-2,6-diaminopimelate. ATP + UDP-N-acetylmuramoyl-L-alanyl-D-glutamate + meso-2,6-Diaminoheptanedioate <=> ADP + Orthophosphate + UDP-N-acetylmuramoyl-L-alanyl-gamma-D-glutamyl-meso-2,6-diaminopimelate (R02788, EC 6.3.2.13). Catalysed by UDP-N-acetylmuramoyl-L-alanyl-D-glutamate--2,6-diaminopimelate ligase: BKM03_23815.
  UDP-N-acetylmuramoyl-L-alanyl-gamma-D-glutamyl-meso-2,6-diaminopimelate + D-Alanyl-D-alanine => UDP-N-acetylmuramoyl-L-alanyl-D-glutamyl-6-carboxy-L-lysyl-D-alanyl-D-alanine. ATP + UDP-N-acetylmuramoyl-L-alanyl-gamma-D-glutamyl-meso-2,6-diaminopimelate + D-Alanyl-D-alanine <=> ADP + Orthophosphate + UDP-N-acetylmuramoyl-L-alanyl-D-glutamyl-6-carboxy-L-lysyl-D-alanyl-D-alanine (R04617, EC 6.3.2.10). Catalysed by UDP-N-acetylmuramoyl-tripeptide--D-alanyl-D-alanine ligase: BKM03_23810.
  UDP-N-acetylmuramoyl-L-alanyl-D-glutamyl-6-carboxy-L-lysyl-D-alanyl-D-alanine + di-trans,poly-cis-Undecaprenyl phosphate => Undecaprenyl-diphospho-N-acetylmuramoyl-L-alanyl-D-glutamyl-meso-2,6-diaminopimeloyl-D-alanyl-D-alanine. UDP-N-acetylmuramoyl-L-alanyl-D-glutamyl-6-carboxy-L-lysyl-D-alanyl-D-alanine + di-trans,poly-cis-Undecaprenyl phosphate <=> UMP + Undecaprenyl-diphospho-N-acetylmuramoyl-L-alanyl-D-glutamyl-meso-2,6-diaminopimeloyl-D-alanyl-D-alanine (R05630, EC 2.7.8.13). Catalysed by phospho-N-acetylmuramoyl-pentapeptide-transferase: BKM03_23805.
  Undecaprenyl-diphospho-N-acetylmuramoyl-L-alanyl-D-glutamyl-meso-2,6-diaminopimeloyl-D-alanyl-D-alanine => Undecaprenyl-diphospho-N-acetylmuramoyl-(N-acetylglucosamine)-L-alanyl-D-glutamyl-meso-2,6-diaminopimeloyl-D-alanyl-D-alanine. Undecaprenyl-diphospho-N-acetylmuramoyl-L-alanyl-D-glutamyl-meso-2,6-diaminopimeloyl-D-alanyl-D-alanine + UDP-N-acetyl-alpha-D-glucosamine <=> Undecaprenyl-diphospho-N-acetylmuramoyl-(N-acetylglucosamine)-L-alanyl-D-glutamyl-meso-2,6-diaminopimeloyl-D-alanyl-D-alanine + UDP (R05032, EC 2.4.1.227). Catalysed by UDP-N-acetylglucosamine--N-acetylmuramyl-(pentapeptide) pyrophosphoryl-undecaprenol N-acetylglucosamine transferase: murG.
  UDP-N-acetyl-3-(1-carboxyvinyl)-D-glucosamine => UDP-N-acetylmuramate. UDP-N-acetylmuramate + NADP+ <=> UDP-N-acetyl-3-(1-carboxyvinyl)-D-glucosamine + NADPH + H+ (R03192, EC 1.3.1.98). Catalysed by UDP-N-acetylmuramate dehydrogenase: BKM03_09800.
  D-Alanine <=> D-Alanyl-D-alanine. ATP + 2 D-Alanine <=> ADP + Orthophosphate + D-Alanyl-D-alanine (R01150, EC 6.3.2.4). Catalysed by D-alanine-D-alanine ligase: BKM03_23780, BKM03_22685.
  trans,trans-Farnesyl diphosphate => di-trans,poly-cis-Undecaprenyl diphosphate. trans,trans-Farnesyl diphosphate + 8 Isopentenyl diphosphate <=> di-trans,poly-cis-Undecaprenyl diphosphate + 8 Diphosphate (R06447, EC 2.5.1.31). Catalysed by undecaprenyl diphosphate synthase: uppS (BKM03_08615).
  di-trans,poly-cis-Undecaprenyl diphosphate => di-trans,poly-cis-Undecaprenyl phosphate. di-trans,poly-cis-Undecaprenyl diphosphate + H2O <=> di-trans,poly-cis-Undecaprenyl phosphate + Orthophosphate (R05627, EC 3.6.1.27). Catalysed by undecaprenyl-diphosphatase: BKM03_13395.

[Other genes on the map]
  BKM03_02465: monofunctional biosynthetic peptidoglycan transglycosylase [K03814; EC 2.4.99.28]
  BKM03_27005: penicillin-binding protein 1A [K05366; EC 2.4.99.28, 3.4.16.4]
  mrcB (BKM03_05740): penicillin-binding protein 1B [K05365; EC 2.4.99.28, 3.4.16.4]
  BKM03_25475: penicillin-binding protein 1C [K05367; EC 2.4.99.28]
  mrdA (BKM03_16890): penicillin-binding protein 2 [K05515; EC 3.4.16.4]
  mrdA (BKM03_25355): penicillin-binding protein 2 [K05515; EC 3.4.16.4]
  BKM03_23820: penicillin-binding protein 2 [K03587; EC 3.4.16.4]
  BKM03_25330: D-alanyl-D-alanine carboxypeptidase [K07258; EC 3.4.16.4]
  dacB (BKM03_17715): D-alanyl-D-alanine carboxypeptidase/D-alanyl-D-alanine-endopeptidase [K07259; EC 3.4.16.4, 3.4.21.-]
